Transport, Outer Membrane Porin in Anaerococcus pacaensis 9403502
Subsystem of EMBL GEMs Anaerococcus pacaensis 9403502, a genome-scale metabolic model of Anaerococcus pacaensis 9403502. It holds 23 reactions and 1 gene.
The model file names no subsystems; reactions are grouped by the subsystem or pathway that their identifiers have in BiGG, VMH, KEGG or MetaCyc, so a group may be only a fragment of its pathway.

- Adenine [extracellular space] <-> Adenine [periplasm]. Adenine transport via diffusion (extracellular to periplasm), no gene assigned.
- L-Alanine [extracellular space] <-> L-Alanine [periplasm]. L-alanine transport via diffusion (extracellular to periplasm), no gene assigned.
- L-Aspartate [extracellular space] <-> L-Aspartate [periplasm]. L-aspartate transport via diffusion (extracellular to periplasm), no gene assigned.
- Cadmium [extracellular space] <-> Cadmium [periplasm]. Cadmium (Cd+2) transport via diffusion (extracellular to periplasm), no gene assigned.
- D Arabinose [extracellular space] <-> D Arabinose [periplasm]. D-arabinose transport via diffusion (extracellular to periplasm), encoded by WP_019192141.1.
- Fe2+ [extracellular space] <-> Fe2+ [periplasm]. Iron (II) transport via diffusion (extracellular to periplasm), no gene assigned.
- Fe3+ [extracellular space] <-> Fe3+ [periplasm]. Iron (III) transport via diffusion (extracellular to periplasm), no gene assigned.
- D-Glucose [extracellular space] <-> D-Glucose [periplasm]. Glucose transport via diffusion (extracellular to periplasm), no gene assigned.
- Glycine [extracellular space] <-> Glycine [periplasm]. Glycine transport via diffusion (extracellular to periplasm), no gene assigned.
- H2O [extracellular space] <-> H2O [periplasm]. H2O transport via diffusion (extracellular to periplasm), spontaneous (no gene).
- Hypoxanthine [extracellular space] <-> Hypoxanthine [periplasm]. Hypoxanthine transport via diffusion (extracellular to periplasm), no gene assigned.
- Myo-Inositol [extracellular space] <-> Myo-Inositol [periplasm]. Inositol transport via diffusion (extracellular to periplasm), no gene assigned.
- Potassium [extracellular space] <-> Potassium [periplasm]. Potassium transport via diffusion (extracellular to periplasm), no gene assigned.
- L-alanine-L-glutamate [extracellular space] <-> L-alanine-L-glutamate [periplasm]. L-alanyl-L-glutamate transport via diffusion (extracellular to periplasm), no gene assigned.
- Ammonium [extracellular space] <-> Ammonium [periplasm]. Ammonia transport via diffusion (extracellular to periplasm), spontaneous (no gene).
- Nitrite [extracellular space] <-> Nitrite [periplasm]. Nitrite transport via diffusion (extracellular to periplasm), no gene assigned.
- Ornithine [extracellular space] <-> Ornithine [periplasm]. Ornithine transport via diffusion (extracellular to periplasm), no gene assigned.
- L-Prolinylglycine [extracellular space] <-> L-Prolinylglycine [periplasm]. L-Prolinylglycine transport via diffusion (extracellular to periplasm), no gene assigned.
- Raffinose [extracellular space] <-> Raffinose [periplasm]. Raffinose transport transport via diffusion extracellular to periplasm, encoded by WP_019192141.1.
- D-Ribose [extracellular space] <-> D-Ribose [periplasm]. Ribose transport via diffusion (extracellular to periplasm), no gene assigned.
- L-Serine [extracellular space] <-> L-Serine [periplasm]. L-serine transport via diffusion (extracellular to periplasm), no gene assigned.
- L-Threonine [extracellular space] <-> L-Threonine [periplasm]. L-threonine transport via diffusion (extracellular to periplasm), no gene assigned.
- Uracil [extracellular space] <-> Uracil [periplasm]. Uracil transport via diffusion (extracellular to periplasm), no gene assigned.